IMP biosynthesis via de novo pathway in Pseudothermotoga lettingae TMO

Class: Purine metabolism. Proteins placed by automatic annotation (unreviewed entries).

Sub-pathway: IMP from 5-formamido-1-(5-phospho-D-ribosyl)imidazole-4-carboxamide
Step 1 of 1: IMP cyclohydrolase (EC 3.5.4.10); phosphoribosylaminoimidazolecarboxamide formyltransferase (EC 2.1.2.3). Genes: purH (Tlet_1909, A8F8H9)
  IMP + H2O = 5-formamido-1-(5-phospho-D-ribosyl)imidazole-4-carboxamide [RHEA:18445]
  (6R)-10-formyltetrahydrofolate + 5-amino-1-(5-phospho-beta-D-ribosyl)imidazole-4-carboxamide = 5-formamido-1-(5-phospho-D-ribosyl)imidazole-4-carboxamide + (6S)-5,6,7,8-tetrahydrofolate [RHEA:22192]

Sub-pathway: N(1)-(5-phospho-D-ribosyl)glycinamide from 5-phospho-alpha-D-ribose 1-diphosphate
Step 1 of 2: amidophosphoribosyltransferase (EC 2.4.2.14). Genes: purF (Tlet_1912, A8F8I2)
  5-phospho-beta-D-ribosylamine + L-glutamate + diphosphate = 5-phospho-alpha-D-ribose 1-diphosphate + L-glutamine + H2O [RHEA:14905]
Step 2 of 2: phosphoribosylamine--glycine ligase (EC 6.3.4.13). Genes: purD (Tlet_1908, A8F8H8)
  5-phospho-beta-D-ribosylamine + glycine + ATP = N(1)-(5-phospho-beta-D-ribosyl)glycinamide + ADP + phosphate + H(+) [RHEA:17453]

Sub-pathway: N(2)-formyl-N(1)-(5-phospho-D-ribosyl)glycinamide from N(1)-(5-phospho-D-ribosyl)glycinamide (10-formyl THF route)
Step 1 of 1: phosphoribosylglycinamide formyltransferase 1 (EC 2.1.2.2). Genes: purN (Tlet_1910, A8F8I0)
  N(1)-(5-phospho-beta-D-ribosyl)glycinamide + (6R)-10-formyltetrahydrofolate = N(2)-formyl-N(1)-(5-phospho-beta-D-ribosyl)glycinamide + (6S)-5,6,7,8-tetrahydrofolate + H(+) [RHEA:15053]

Sub-pathway: 5-amino-1-(5-phospho-D-ribosyl)imidazole from N(2)-formyl-N(1)-(5-phospho-D-ribosyl)glycinamide
Step 1 of 2: phosphoribosylformylglycinamidine synthase (EC 6.3.5.3). Genes: purS (Tlet_1915, A8F8I5)
  N(2)-formyl-N(1)-(5-phospho-beta-D-ribosyl)glycinamide + L-glutamine + ATP + H2O = 2-formamido-N(1)-(5-O-phospho-beta-D-ribosyl)acetamidine + L-glutamate + ADP + phosphate + H(+) [RHEA:17129]

Sub-pathway: 5-amino-1-(5-phospho-D-ribosyl)imidazole-4-carboxylate from 5-amino-1-(5-phospho-D-ribosyl)imidazole (N5-CAIR route)
Step 2 of 2: 5-(carboxyamino)imidazole ribonucleotide mutase (EC 5.4.99.18). Genes: purE (Tlet_1917, A8F8I7)
  5-carboxyamino-1-(5-phospho-D-ribosyl)imidazole + H(+) = 5-amino-1-(5-phospho-D-ribosyl)imidazole-4-carboxylate [RHEA:13193]

Sub-pathway: 5-amino-1-(5-phospho-D-ribosyl)imidazole-4-carboxamide from 5-amino-1-(5-phospho-D-ribosyl)imidazole-4-carboxylate
Step 1 of 2: phosphoribosylaminoimidazolesuccinocarboxamide synthase (EC 6.3.2.6). Genes: purC (Tlet_1916, A8F8I6)
  5-amino-1-(5-phospho-D-ribosyl)imidazole-4-carboxylate + L-aspartate + ATP = (2S)-2-[5-amino-1-(5-phospho-beta-D-ribosyl)imidazole-4-carboxamido]succinate + ADP + phosphate + 2 H(+) [RHEA:22628]
Step 2 of 2: adenylosuccinate lyase (EC 4.3.2.2). Genes: Tlet_1732 (A8F802)
  (2S)-2-[5-amino-1-(5-phospho-beta-D-ribosyl)imidazole-4-carboxamido]succinate = 5-amino-1-(5-phospho-beta-D-ribosyl)imidazole-4-carboxamide + fumarate [RHEA:23920]
  N(6)-(1,2-dicarboxyethyl)-AMP = fumarate + AMP [RHEA:16853]
